Organism: Abyssicoccus albus S31, genome GCF_001989575.1 (Bacilli); 2 of 2 orthologous groups of one pathway present.

- AdhE, Succinate-semialdehyde dehydrogenase (COG1012; EC 1.2.1.16): BVH56_RS00245 (WP_077139566.1, 514 aa), BVH56_RS00400 (WP_077139594.1, 495 aa), BVH56_RS01200 (WP_077139743.1, 477 aa), BVH56_RS03055 (WP_077140049.1, 459 aa), BVH56_RS06585 (WP_077140682.1, 517 aa)
- PutA, Proline dehydrogenase (COG0506; EC 1.5.5.2): BVH56_RS06125 (WP_077140602.1, 331 aa)

Pathway or system: Proline degradation.
